Organism: Chryseobacterium glaciei. Proteins placed by automatic annotation (unreviewed entries).

Sub-pathway: IMP from 5-formamido-1-(5-phospho-D-ribosyl)imidazole-4-carboxamide
Step 1 of 1: IMP cyclohydrolase (EC 3.5.4.10); phosphoribosylaminoimidazolecarboxamide formyltransferase (EC 2.1.2.3). Genes: purH (A0O34_01260, A0A172Y158)
  IMP + H2O = 5-formamido-1-(5-phospho-D-ribosyl)imidazole-4-carboxamide [RHEA:18445]
  (6R)-10-formyltetrahydrofolate + 5-amino-1-(5-phospho-beta-D-ribosyl)imidazole-4-carboxamide = 5-formamido-1-(5-phospho-D-ribosyl)imidazole-4-carboxamide + (6S)-5,6,7,8-tetrahydrofolate [RHEA:22192]

Sub-pathway: N(1)-(5-phospho-D-ribosyl)glycinamide from 5-phospho-alpha-D-ribose 1-diphosphate
Step 1 of 2: amidophosphoribosyltransferase (EC 2.4.2.14). Genes: purF (A0O34_20105, A0A172Y1U8)
  5-phospho-beta-D-ribosylamine + L-glutamate + diphosphate = 5-phospho-alpha-D-ribose 1-diphosphate + L-glutamine + H2O [RHEA:14905]
Step 2 of 2: phosphoribosylamine--glycine ligase (EC 6.3.4.13). Genes: purD (A0O34_01255, A0A172XQG6)
  5-phospho-beta-D-ribosylamine + glycine + ATP = N(1)-(5-phospho-beta-D-ribosyl)glycinamide + ADP + phosphate + H(+) [RHEA:17453]

Sub-pathway: N(2)-formyl-N(1)-(5-phospho-D-ribosyl)glycinamide from N(1)-(5-phospho-D-ribosyl)glycinamide (10-formyl THF route)
Step 1 of 1: phosphoribosylglycinamide formyltransferase 1 (EC 2.1.2.2). Genes: purN (A0O34_01265, A0A172XQK0)
  N(1)-(5-phospho-beta-D-ribosyl)glycinamide + (6R)-10-formyltetrahydrofolate = N(2)-formyl-N(1)-(5-phospho-beta-D-ribosyl)glycinamide + (6S)-5,6,7,8-tetrahydrofolate + H(+) [RHEA:15053]

Sub-pathway: 5-amino-1-(5-phospho-D-ribosyl)imidazole from N(2)-formyl-N(1)-(5-phospho-D-ribosyl)glycinamide
Step 2 of 2: phosphoribosylformylglycinamidine cyclo-ligase (EC 6.3.3.1). Genes: purM (A0O34_01270, A0A172XQI3)
  2-formamido-N(1)-(5-O-phospho-beta-D-ribosyl)acetamidine + ATP = 5-amino-1-(5-phospho-beta-D-ribosyl)imidazole + ADP + phosphate + H(+) [RHEA:23032]

Sub-pathway: 5-amino-1-(5-phospho-D-ribosyl)imidazole-4-carboxylate from 5-amino-1-(5-phospho-D-ribosyl)imidazole (N5-CAIR route)
Step 1 of 2: 5-(carboxyamino)imidazole ribonucleotide synthase (EC 6.3.4.18). Genes: purK (A0O34_15560, A0A172XXU6)
  5-amino-1-(5-phospho-beta-D-ribosyl)imidazole + hydrogencarbonate + ATP = 5-carboxyamino-1-(5-phospho-D-ribosyl)imidazole + ADP + phosphate + 2 H(+) [RHEA:19317]
Step 2 of 2: 5-(carboxyamino)imidazole ribonucleotide mutase (EC 5.4.99.18). Genes: purE (A0O34_15590, A0A172XYG0)
  5-carboxyamino-1-(5-phospho-D-ribosyl)imidazole + H(+) = 5-amino-1-(5-phospho-D-ribosyl)imidazole-4-carboxylate [RHEA:13193]

Sub-pathway: 5-amino-1-(5-phospho-D-ribosyl)imidazole-4-carboxamide from 5-amino-1-(5-phospho-D-ribosyl)imidazole-4-carboxylate
Step 1 of 2: phosphoribosylaminoimidazolesuccinocarboxamide synthase (EC 6.3.2.6). Genes: purC (A0O34_20110, A0A172Y0D0)
  5-amino-1-(5-phospho-D-ribosyl)imidazole-4-carboxylate + L-aspartate + ATP = (2S)-2-[5-amino-1-(5-phospho-beta-D-ribosyl)imidazole-4-carboxamido]succinate + ADP + phosphate + 2 H(+) [RHEA:22628]
Step 2 of 2: adenylosuccinate lyase (EC 4.3.2.2). Genes: A0O34_16995 (A0A172XYZ1)
  (2S)-2-[5-amino-1-(5-phospho-beta-D-ribosyl)imidazole-4-carboxamido]succinate = 5-amino-1-(5-phospho-beta-D-ribosyl)imidazole-4-carboxamide + fumarate [RHEA:23920]
  N(6)-(1,2-dicarboxyethyl)-AMP = fumarate + AMP [RHEA:16853]

Pathway: IMP biosynthesis via de novo pathway (purine metabolism) in Chryseobacterium glaciei.
